Fatty acid synthesis in Paeniclostridium sordellii UMC178
Subsystem of AGORA2 Paeniclostridium sordellii UMC178, a genome-scale metabolic model of Paeniclostridium sordellii UMC178, version 2.01. It holds 81 reactions and 8 genes.
Reactions are grouped by the subsystem they have in other AGORA2 strains.

reaction | equation | compartment | EC | gene rule | PMID
3-oxoacyl-[acyl-carrier-protein] synthase (n-C10:0) | proton + Malonyl-[acyl-carrier protein] + Octanoyl-ACP (n-C8:0ACP) -> 3-Oxodecanoyl-[acyl-carrier protein] + acyl carrier protein + Carbon dioxide | cytoplasm | 2.3.1.41 | Paeniclostridium_sordellii_UMC178__.RAST.CDS.2087 and Paeniclostridium_sordellii_UMC178__.RAST.CDS.2092 | -
3-oxoacyl-[acyl-carrier-protein] reductase (n-C10:0) | 3-Oxodecanoyl-[acyl-carrier protein] + proton + Nicotinamide adenine dinucleotide phosphate - reduced <-> (R)-3-Hydroxydecanoyl-[acyl-carrier protein] + Nicotinamide adenine dinucleotide phosphate | cytoplasm | 1.1.1.100 | Paeniclostridium_sordellii_UMC178__.RAST.CDS.695 or Paeniclostridium_sordellii_UMC178__.RAST.CDS.2691 or Paeniclostridium_sordellii_UMC178__.RAST.CDS.2089 or Paeniclostridium_sordellii_UMC178__.RAST.CDS.2617 or Paeniclostridium_sordellii_UMC178__.RAST.CDS.2574 or Paeniclostridium_sordellii_UMC178__.RAST.CDS.3322 | -
10-methyl-undecanoyl-ACPmalonyl-[acyl-carrier-protein] C-acyltransferase (decarboxylating) | 10-methyl-undecanoyl-ACP + proton + Malonyl-[acyl-carrier protein] -> 12-methyl-3-oxo-tridecanoyl-ACP + acyl carrier protein + Carbon dioxide | cytoplasm | 2.3.1.41 | Paeniclostridium_sordellii_UMC178__.RAST.CDS.2087 and Paeniclostridium_sordellii_UMC178__.RAST.CDS.2092 | -
12-methyl-3-oxo-tridecanoyl-ACPNADP+ oxidoreductase | 12-methyl-3-oxo-tridecanoyl-ACP + proton + Nicotinamide adenine dinucleotide phosphate - reduced <-> 12-methyl-3-hydroxy-tridecanoyl-ACP + Nicotinamide adenine dinucleotide phosphate | cytoplasm | 1.1.1.100 | Paeniclostridium_sordellii_UMC178__.RAST.CDS.2574 or Paeniclostridium_sordellii_UMC178__.RAST.CDS.3322 or Paeniclostridium_sordellii_UMC178__.RAST.CDS.2617 or Paeniclostridium_sordellii_UMC178__.RAST.CDS.2089 or Paeniclostridium_sordellii_UMC178__.RAST.CDS.2691 or Paeniclostridium_sordellii_UMC178__.RAST.CDS.695 | -
3-oxoacyl-[acyl-carrier-protein] synthase (n-C12:0) | Decanoyl-ACP (n-C10:0ACP) + proton + Malonyl-[acyl-carrier protein] -> 3-Oxododecanoyl-[acyl-carrier protein] + acyl carrier protein + Carbon dioxide | cytoplasm | 2.3.1.41 | Paeniclostridium_sordellii_UMC178__.RAST.CDS.2087 and Paeniclostridium_sordellii_UMC178__.RAST.CDS.2092 | -
3-oxoacyl-[acyl-carrier-protein] reductase (n-C12:0) | 3-Oxododecanoyl-[acyl-carrier protein] + proton + Nicotinamide adenine dinucleotide phosphate - reduced <-> (R)-3-Hydroxydodecanoyl-[acyl-carrier protein] + Nicotinamide adenine dinucleotide phosphate | cytoplasm | 1.1.1.100 | Paeniclostridium_sordellii_UMC178__.RAST.CDS.2574 or Paeniclostridium_sordellii_UMC178__.RAST.CDS.3322 or Paeniclostridium_sordellii_UMC178__.RAST.CDS.2089 or Paeniclostridium_sordellii_UMC178__.RAST.CDS.2617 or Paeniclostridium_sordellii_UMC178__.RAST.CDS.2691 or Paeniclostridium_sordellii_UMC178__.RAST.CDS.695 | -
12-methyl-tridecanoyl-ACPmalonyl-[acyl-carrier-protein] C-acyltransferase (decarboxylating) | 12-methyl-tridecanoyl-ACP + proton + Malonyl-[acyl-carrier protein] -> 14-methyl-3-oxo-pentadecanoyl-ACP + acyl carrier protein + Carbon dioxide | cytoplasm | 2.3.1.41 | Paeniclostridium_sordellii_UMC178__.RAST.CDS.2087 and Paeniclostridium_sordellii_UMC178__.RAST.CDS.2092 | -
14-methyl-3-oxo-pentadecanoyl-ACPNADP+ oxidoreductase | 14-methyl-3-oxo-pentadecanoyl-ACP + proton + Nicotinamide adenine dinucleotide phosphate - reduced <-> 14-methyl-3-hydroxy-pentadecanoyl-ACP + Nicotinamide adenine dinucleotide phosphate | cytoplasm | 1.1.1.100 | Paeniclostridium_sordellii_UMC178__.RAST.CDS.2574 or Paeniclostridium_sordellii_UMC178__.RAST.CDS.3322 or Paeniclostridium_sordellii_UMC178__.RAST.CDS.2089 or Paeniclostridium_sordellii_UMC178__.RAST.CDS.2617 or Paeniclostridium_sordellii_UMC178__.RAST.CDS.2691 or Paeniclostridium_sordellii_UMC178__.RAST.CDS.695 | -
3-oxoacyl-[acyl-carrier-protein] synthase (n-C14:0) | Dodecanoyl-ACP (n-C12:0ACP) + proton + Malonyl-[acyl-carrier protein] -> 3-Oxotetradecanoyl-[acyl-carrier protein] + acyl carrier protein + Carbon dioxide | cytoplasm | 2.3.1.41 | Paeniclostridium_sordellii_UMC178__.RAST.CDS.2087 and Paeniclostridium_sordellii_UMC178__.RAST.CDS.2092 | -
3-oxoacyl-[acyl-carrier-protein] reductase (n-C14:0) | 3-Oxotetradecanoyl-[acyl-carrier protein] + proton + Nicotinamide adenine dinucleotide phosphate - reduced <-> (R)-3-Hydroxytetradecanoyl-[acyl-carrier protein] + Nicotinamide adenine dinucleotide phosphate | cytoplasm | 1.1.1.100 | Paeniclostridium_sordellii_UMC178__.RAST.CDS.2574 or Paeniclostridium_sordellii_UMC178__.RAST.CDS.3322 or Paeniclostridium_sordellii_UMC178__.RAST.CDS.2691 or Paeniclostridium_sordellii_UMC178__.RAST.CDS.695 or Paeniclostridium_sordellii_UMC178__.RAST.CDS.2089 or Paeniclostridium_sordellii_UMC178__.RAST.CDS.2617 | -
3-oxoacyl-[acyl-carrier-protein] synthase (n-C16:0) | proton + Malonyl-[acyl-carrier protein] + Myristoyl-ACP (n-C14:0ACP) -> 3-Oxohexadecanoyl-[acyl-carrier protein] + acyl carrier protein + Carbon dioxide | cytoplasm | 2.3.1.41 | Paeniclostridium_sordellii_UMC178__.RAST.CDS.2087 and Paeniclostridium_sordellii_UMC178__.RAST.CDS.2092 | -
3-oxoacyl-[acyl-carrier-protein] reductase (n-C16:0) | 3-Oxohexadecanoyl-[acyl-carrier protein] + proton + Nicotinamide adenine dinucleotide phosphate - reduced <-> R-3-hydroxypalmitoyl-[acyl-carrier protein] + Nicotinamide adenine dinucleotide phosphate | cytoplasm | 1.1.1.100 | Paeniclostridium_sordellii_UMC178__.RAST.CDS.695 or Paeniclostridium_sordellii_UMC178__.RAST.CDS.2691 or Paeniclostridium_sordellii_UMC178__.RAST.CDS.2089 or Paeniclostridium_sordellii_UMC178__.RAST.CDS.2617 or Paeniclostridium_sordellii_UMC178__.RAST.CDS.3322 or Paeniclostridium_sordellii_UMC178__.RAST.CDS.2574 | -
3-oxoacyl-[acyl-carrier-protein] synthase (n-C18:0) | proton + Malonyl-[acyl-carrier protein] + Palmitoyl-ACP (n-C16:0ACP) -> 3-Oxooctadecanoyl-[acyl-carrier protein] + acyl carrier protein + Carbon dioxide | cytoplasm | 2.3.1.41 | Paeniclostridium_sordellii_UMC178__.RAST.CDS.2087 and Paeniclostridium_sordellii_UMC178__.RAST.CDS.2092 | -
3-oxoacyl-[acyl-carrier-protein] reductase (n-C18:0) | 3-Oxooctadecanoyl-[acyl-carrier protein] + proton + Nicotinamide adenine dinucleotide phosphate - reduced <-> (R)-3-Hydroxyoctadecanoyl-[acyl-carrier protein] + Nicotinamide adenine dinucleotide phosphate | cytoplasm | 1.1.1.100 | Paeniclostridium_sordellii_UMC178__.RAST.CDS.2691 or Paeniclostridium_sordellii_UMC178__.RAST.CDS.695 or Paeniclostridium_sordellii_UMC178__.RAST.CDS.2617 or Paeniclostridium_sordellii_UMC178__.RAST.CDS.2089 or Paeniclostridium_sordellii_UMC178__.RAST.CDS.2574 or Paeniclostridium_sordellii_UMC178__.RAST.CDS.3322 | -
2-methylpropionyl-ACPmalonyl-[acyl-carrier-protein] C-acyltransferase (decarboxylating) | 2-methylpropionyl-ACP,isobutyryl-ACP + proton + Malonyl-[acyl-carrier protein] -> 4-methyl-3-oxo-pentanoyl-ACP + acyl carrier protein + Carbon dioxide | cytoplasm | 2.3.1.41 | Paeniclostridium_sordellii_UMC178__.RAST.CDS.2092 and Paeniclostridium_sordellii_UMC178__.RAST.CDS.2087 | -
4-methyl-3-oxo-pentanoyl-ACPNADP+ oxidoreductase | 4-methyl-3-oxo-pentanoyl-ACP + proton + Nicotinamide adenine dinucleotide phosphate - reduced <-> 4-methyl-3-hydroxy-pentanoyl-ACP + Nicotinamide adenine dinucleotide phosphate | cytoplasm | 1.1.1.100 | Paeniclostridium_sordellii_UMC178__.RAST.CDS.3322 or Paeniclostridium_sordellii_UMC178__.RAST.CDS.2574 or Paeniclostridium_sordellii_UMC178__.RAST.CDS.2617 or Paeniclostridium_sordellii_UMC178__.RAST.CDS.2089 or Paeniclostridium_sordellii_UMC178__.RAST.CDS.2691 or Paeniclostridium_sordellii_UMC178__.RAST.CDS.695 | -
3-methylbutanoyl-ACPmalonyl-[acyl-carrier-protein] C-acyltransferase (decarboxylating) | 3-methylbutanoyl-ACP,isovaleryl-ACP + proton + Malonyl-[acyl-carrier protein] -> 5-methyl-3-oxo-hexanoyl-ACP + acyl carrier protein + Carbon dioxide | cytoplasm | 2.3.1.41 | Paeniclostridium_sordellii_UMC178__.RAST.CDS.2092 and Paeniclostridium_sordellii_UMC178__.RAST.CDS.2087 | -
5-methyl-3-oxo-hexanoyl-ACPNADP+ oxidoreductase | 5-methyl-3-oxo-hexanoyl-ACP + proton + Nicotinamide adenine dinucleotide phosphate - reduced <-> 5-methyl-3-hydroxy-hexanoyl-ACP + Nicotinamide adenine dinucleotide phosphate | cytoplasm | 1.1.1.100 | Paeniclostridium_sordellii_UMC178__.RAST.CDS.2089 or Paeniclostridium_sordellii_UMC178__.RAST.CDS.2617 or Paeniclostridium_sordellii_UMC178__.RAST.CDS.695 or Paeniclostridium_sordellii_UMC178__.RAST.CDS.2691 or Paeniclostridium_sordellii_UMC178__.RAST.CDS.3322 or Paeniclostridium_sordellii_UMC178__.RAST.CDS.2574 | -
5-methyl-3-hydroxy-hexanoyl-ACP hydro-lyase | 5-methyl-3-hydroxy-hexanoyl-ACP -> 5-methyl-trans-hex-2-enoyl-ACP + Water | cytoplasm | 4.2.1.59 | - | -
5mthex2eACP[c][e]:nad[c]P+ oxidoreductase (A-specific) | 5-methyl-trans-hex-2-enoyl-ACP + proton + Nicotinamide adenine dinucleotide phosphate - reduced -> 5-methyl-hexanoyl-ACP + Nicotinamide adenine dinucleotide phosphate | cytoplasm | 1.3.1.10 | - | -
5-methyl-hexanoyl-ACPmalonyl-[acyl-carrier-protein] C-acyltransferase (decarboxylating) | 5-methyl-hexanoyl-ACP + proton + Malonyl-[acyl-carrier protein] -> 7-methyl-3-oxo-octanoyl-ACP + acyl carrier protein + Carbon dioxide | cytoplasm | 2.3.1.41 | Paeniclostridium_sordellii_UMC178__.RAST.CDS.2092 and Paeniclostridium_sordellii_UMC178__.RAST.CDS.2087 | -
7-methyl-3-oxo-octanoyl-ACPNADP+ oxidoreductase | 7-methyl-3-oxo-octanoyl-ACP + proton + Nicotinamide adenine dinucleotide phosphate - reduced <-> 7-methyl-3-hydroxy-octanoyl-ACP + Nicotinamide adenine dinucleotide phosphate | cytoplasm | 1.1.1.100 | Paeniclostridium_sordellii_UMC178__.RAST.CDS.2574 or Paeniclostridium_sordellii_UMC178__.RAST.CDS.3322 or Paeniclostridium_sordellii_UMC178__.RAST.CDS.2089 or Paeniclostridium_sordellii_UMC178__.RAST.CDS.2617 or Paeniclostridium_sordellii_UMC178__.RAST.CDS.695 or Paeniclostridium_sordellii_UMC178__.RAST.CDS.2691 | -
7-methyl-3-hydroxy-octanoyl-ACP hydro-lyase | 7-methyl-3-hydroxy-octanoyl-ACP -> 7-methyl-trans-oct-2-enoyl-ACP + Water | cytoplasm | 4.2.1.59 | - | -
7mtoct2eACP[c][e]:nad[c]P+ oxidoreductase (A-specific) | 7-methyl-trans-oct-2-enoyl-ACP + proton + Nicotinamide adenine dinucleotide phosphate - reduced -> 7-methyl-octanoyl-ACP + Nicotinamide adenine dinucleotide phosphate | cytoplasm | 1.3.1.10 | - | -
7-methyl-octanoyl-ACPmalonyl-[acyl-carrier-protein] C-acyltransferase (decarboxylating) | 7-methyl-octanoyl-ACP + proton + Malonyl-[acyl-carrier protein] -> 9-methyl-3-oxo-decanoyl-ACP + acyl carrier protein + Carbon dioxide | cytoplasm | 2.3.1.41 | Paeniclostridium_sordellii_UMC178__.RAST.CDS.2092 and Paeniclostridium_sordellii_UMC178__.RAST.CDS.2087 | -
9-methyl-3-oxo-decanoyl-ACPNADP+ oxidoreductase | 9-methyl-3-oxo-decanoyl-ACP + proton + Nicotinamide adenine dinucleotide phosphate - reduced <-> 9-methyl-3-hydroxy-decanoyl-ACP + Nicotinamide adenine dinucleotide phosphate | cytoplasm | 1.1.1.100 | Paeniclostridium_sordellii_UMC178__.RAST.CDS.2574 or Paeniclostridium_sordellii_UMC178__.RAST.CDS.3322 or Paeniclostridium_sordellii_UMC178__.RAST.CDS.2691 or Paeniclostridium_sordellii_UMC178__.RAST.CDS.695 or Paeniclostridium_sordellii_UMC178__.RAST.CDS.2617 or Paeniclostridium_sordellii_UMC178__.RAST.CDS.2089 | -
9-methyl-3-hydroxy-decanoyl-ACP hydro-lyase | 9-methyl-3-hydroxy-decanoyl-ACP -> 9-methyl-trans-dec-2-enoyl-ACP + Water | cytoplasm | 4.2.1.59 | - | -
9-methyl-trans-dec-2-enoyl-ACPNAD+ oxidoreductase (A-specific) | 9-methyl-trans-dec-2-enoyl-ACP + proton + Nicotinamide adenine dinucleotide - reduced -> 9-methyl-decanoyl-ACP + Nicotinamide adenine dinucleotide | cytoplasm | 1.3.1.9 | - | -
9-methyl-decanoyl-ACPmalonyl-[acyl-carrier-protein] C-acyltransferase (decarboxylating) | 9-methyl-decanoyl-ACP + proton + Malonyl-[acyl-carrier protein] -> 11-methyl-3-oxo-dodecanoyl-ACP + acyl carrier protein + Carbon dioxide | cytoplasm | 2.3.1.41 | Paeniclostridium_sordellii_UMC178__.RAST.CDS.2092 and Paeniclostridium_sordellii_UMC178__.RAST.CDS.2087 | -
11-methyl-3-oxo-dodecanoyl-ACPNADP+ oxidoreductase | 11-methyl-3-oxo-dodecanoyl-ACP + proton + Nicotinamide adenine dinucleotide phosphate - reduced <-> 11-methyl-3-hydroxy-dodecanoyl-ACP + Nicotinamide adenine dinucleotide phosphate | cytoplasm | 1.1.1.100 | Paeniclostridium_sordellii_UMC178__.RAST.CDS.2574 or Paeniclostridium_sordellii_UMC178__.RAST.CDS.3322 or Paeniclostridium_sordellii_UMC178__.RAST.CDS.2617 or Paeniclostridium_sordellii_UMC178__.RAST.CDS.2089 or Paeniclostridium_sordellii_UMC178__.RAST.CDS.2691 or Paeniclostridium_sordellii_UMC178__.RAST.CDS.695 | -
11-methyl-3-hydroxy-dodecanoyl-ACP hydro-lyase | 11-methyl-3-hydroxy-dodecanoyl-ACP -> 11-methyl-trans-dodec-2-enoyl-ACP + Water | cytoplasm | 4.2.1.59 | - | -
11-methyl-trans-dodec-2-enoyl-ACPNAD+ oxidoreductase (A-specific) | 11-methyl-trans-dodec-2-enoyl-ACP + proton + Nicotinamide adenine dinucleotide - reduced -> 11-methyl-dodecanoyl-ACP + Nicotinamide adenine dinucleotide | cytoplasm | 1.3.1.9 | - | -
11-methyl-dodecanoyl-ACPmalonyl-[acyl-carrier-protein] C-acyltransferase (decarboxylating) | 11-methyl-dodecanoyl-ACP + proton + Malonyl-[acyl-carrier protein] -> 13-methyl-3-oxo-tetra-decanoyl-ACP + acyl carrier protein + Carbon dioxide | cytoplasm | 2.3.1.41 | Paeniclostridium_sordellii_UMC178__.RAST.CDS.2087 and Paeniclostridium_sordellii_UMC178__.RAST.CDS.2092 | -
13-methyl-3-oxo-tetra-decanoyl-ACPNADP+ oxidoreductase | 13-methyl-3-oxo-tetra-decanoyl-ACP + proton + Nicotinamide adenine dinucleotide phosphate - reduced <-> 13-methyl-3-hydroxy-tetra-decanoyl-ACP + Nicotinamide adenine dinucleotide phosphate | cytoplasm | 1.1.1.100 | Paeniclostridium_sordellii_UMC178__.RAST.CDS.2691 or Paeniclostridium_sordellii_UMC178__.RAST.CDS.695 or Paeniclostridium_sordellii_UMC178__.RAST.CDS.2089 or Paeniclostridium_sordellii_UMC178__.RAST.CDS.2617 or Paeniclostridium_sordellii_UMC178__.RAST.CDS.2574 or Paeniclostridium_sordellii_UMC178__.RAST.CDS.3322 | -
13-methyl-3-hydroxy-tetra-decanoyl-ACP hydro-lyase | 13-methyl-3-hydroxy-tetra-decanoyl-ACP -> 13-methyl-trans-tetra-dec-2-enoyl-ACP + Water | cytoplasm | 4.2.1.59 | - | -
13-methyl-trans-tetra-dec-2-enoyl-ACPNAD+ oxidoreductase (A-specific) | 13-methyl-trans-tetra-dec-2-enoyl-ACP + proton + Nicotinamide adenine dinucleotide - reduced -> 13-methyl-tetra-decanoyl-ACP + Nicotinamide adenine dinucleotide | cytoplasm | 1.3.1.9 | - | -
13-methyl-tetra-decanoyl-ACPmalonyl-[acyl-carrier-protein] C-acyltransferase (decarboxylating) | 13-methyl-tetra-decanoyl-ACP + proton + Malonyl-[acyl-carrier protein] -> 15-methyl-3-oxo-hexa-decanoyl-ACP + acyl carrier protein + Carbon dioxide | cytoplasm | 2.3.1.41 | Paeniclostridium_sordellii_UMC178__.RAST.CDS.2092 and Paeniclostridium_sordellii_UMC178__.RAST.CDS.2087 | -
15-methyl-3-oxo-hexa-decanoyl-ACPNADP+ oxidoreductase | 15-methyl-3-oxo-hexa-decanoyl-ACP + proton + Nicotinamide adenine dinucleotide phosphate - reduced <-> 15-methyl-3-hydroxy-hexa-decanoyl-ACP + Nicotinamide adenine dinucleotide phosphate | cytoplasm | 1.1.1.100 | Paeniclostridium_sordellii_UMC178__.RAST.CDS.2089 or Paeniclostridium_sordellii_UMC178__.RAST.CDS.2617 or Paeniclostridium_sordellii_UMC178__.RAST.CDS.2691 or Paeniclostridium_sordellii_UMC178__.RAST.CDS.695 or Paeniclostridium_sordellii_UMC178__.RAST.CDS.3322 or Paeniclostridium_sordellii_UMC178__.RAST.CDS.2574 | -
15-methyl-3-hydroxy-hexa-decanoyl-ACP hydro-lyase | 15-methyl-3-hydroxy-hexa-decanoyl-ACP -> 15-methyl-trans-hexa-dec-2-enoyl-ACP + Water | cytoplasm | 4.2.1.59 | - | -
15-methyl-trans-hexa-dec-2-enoyl-ACPNAD+ oxidoreductase (A-specific) | 15-methyl-trans-hexa-dec-2-enoyl-ACP + proton + Nicotinamide adenine dinucleotide - reduced -> 15-methyl-hexa-decanoyl-ACP + Nicotinamide adenine dinucleotide | cytoplasm | 1.3.1.9 | - | -
4-methyl-3-oxo-hexanoyl-ACPmalonyl-[acyl-carrier-protein] C-acyltransferase (decarboxylating) | 2-methylbutanoyl-ACP,2-methylbutyryl-ACP + proton + Malonyl-[acyl-carrier protein] -> 4-methyl-3-oxo-hexanoyl-ACP + acyl carrier protein + Carbon dioxide | cytoplasm | 2.3.1.41 | Paeniclostridium_sordellii_UMC178__.RAST.CDS.2087 and Paeniclostridium_sordellii_UMC178__.RAST.CDS.2092 | -
4-methyl-3-oxo-hexanoyl-ACPNADP+ oxidoreductase | 4-methyl-3-oxo-hexanoyl-ACP + proton + Nicotinamide adenine dinucleotide phosphate - reduced <-> 4-methyl-3-hydroxy-hexanoyl-ACP + Nicotinamide adenine dinucleotide phosphate | cytoplasm | 1.1.1.100 | Paeniclostridium_sordellii_UMC178__.RAST.CDS.3322 or Paeniclostridium_sordellii_UMC178__.RAST.CDS.2574 or Paeniclostridium_sordellii_UMC178__.RAST.CDS.695 or Paeniclostridium_sordellii_UMC178__.RAST.CDS.2691 or Paeniclostridium_sordellii_UMC178__.RAST.CDS.2617 or Paeniclostridium_sordellii_UMC178__.RAST.CDS.2089 | -
4-methyl-3-hydroxy-hexanoyl-ACP hydro-lyase | 4-methyl-3-hydroxy-hexanoyl-ACP -> 4-methyl-trans-hex-2-enoyl-ACP + Water | cytoplasm | 4.2.1.59 | - | -
4mthex2eACP[c][e]:nad[c]P+ oxidoreductase (A-specific) | 4-methyl-trans-hex-2-enoyl-ACP + proton + Nicotinamide adenine dinucleotide phosphate - reduced -> 4-methyl-hexanoyl-ACP + Nicotinamide adenine dinucleotide phosphate | cytoplasm | 1.3.1.10 | - | -
4-methyl-hexanoyl-ACPmalonyl-[acyl-carrier-protein] C-acyltransferase (decarboxylating) | 4-methyl-hexanoyl-ACP + proton + Malonyl-[acyl-carrier protein] -> 6-methyl-3-oxo-octanoyl-ACP + acyl carrier protein + Carbon dioxide | cytoplasm | 2.3.1.41 | Paeniclostridium_sordellii_UMC178__.RAST.CDS.2092 and Paeniclostridium_sordellii_UMC178__.RAST.CDS.2087 | -
6-methyl-3-oxo-octanoyl-ACPNADP+ oxidoreductase | 6-methyl-3-oxo-octanoyl-ACP + proton + Nicotinamide adenine dinucleotide phosphate - reduced <-> 6-methyl-3-hydroxy-octanoyl-ACP + Nicotinamide adenine dinucleotide phosphate | cytoplasm | 1.1.1.100 | Paeniclostridium_sordellii_UMC178__.RAST.CDS.2691 or Paeniclostridium_sordellii_UMC178__.RAST.CDS.695 or Paeniclostridium_sordellii_UMC178__.RAST.CDS.2089 or Paeniclostridium_sordellii_UMC178__.RAST.CDS.2617 or Paeniclostridium_sordellii_UMC178__.RAST.CDS.2574 or Paeniclostridium_sordellii_UMC178__.RAST.CDS.3322 | -
6-methyl-3-hydroxy-octanoyl-ACP hydro-lyase | 6-methyl-3-hydroxy-octanoyl-ACP -> 6-methyl-trans-oct-2-enoyl-ACP + Water | cytoplasm | 4.2.1.59 | - | -
6-methyl-trans-oct-2-enoyl-ACPNAD+ oxidoreductase (A-specific) | 6-methyl-trans-oct-2-enoyl-ACP + proton + Nicotinamide adenine dinucleotide - reduced -> 6-methyl-octanoyl-ACP + Nicotinamide adenine dinucleotide | cytoplasm | 1.3.1.9 | - | -
6-methyl-octanoyl-ACPmalonyl-[acyl-carrier-protein] C-acyltransferase (decarboxylating) | 6-methyl-octanoyl-ACP + proton + Malonyl-[acyl-carrier protein] -> 8-methyl-3-oxo-decanoyl-ACP + acyl carrier protein + Carbon dioxide | cytoplasm | 2.3.1.41 | Paeniclostridium_sordellii_UMC178__.RAST.CDS.2092 and Paeniclostridium_sordellii_UMC178__.RAST.CDS.2087 | -
8-methyl-3-oxo-decanoyl-ACPNADP+ oxidoreductase | 8-methyl-3-oxo-decanoyl-ACP + proton + Nicotinamide adenine dinucleotide phosphate - reduced <-> 8-methyl-3-hydroxy-decanoyl-ACP + Nicotinamide adenine dinucleotide phosphate | cytoplasm | 1.1.1.100 | Paeniclostridium_sordellii_UMC178__.RAST.CDS.695 or Paeniclostridium_sordellii_UMC178__.RAST.CDS.2691 or Paeniclostridium_sordellii_UMC178__.RAST.CDS.2617 or Paeniclostridium_sordellii_UMC178__.RAST.CDS.2089 or Paeniclostridium_sordellii_UMC178__.RAST.CDS.2574 or Paeniclostridium_sordellii_UMC178__.RAST.CDS.3322 | -
8-methyl-3-hydroxy-decanoyl-ACP hydro-lyase | 8-methyl-3-hydroxy-decanoyl-ACP -> 8-methyl-trans-dec-2-enoyl-ACP + Water | cytoplasm | 4.2.1.59 | - | -
8-methyl-trans-dec-2-enoyl-ACPNAD+ oxidoreductase (A-specific) | 8-methyl-trans-dec-2-enoyl-ACP + proton + Nicotinamide adenine dinucleotide - reduced -> 8-methyl-decanoyl-ACP + Nicotinamide adenine dinucleotide | cytoplasm | 1.3.1.9 | - | -
8-methyl-decanoyl-ACPmalonyl-[acyl-carrier-protein] C-acyltransferase (decarboxylating) | 8-methyl-decanoyl-ACP + proton + Malonyl-[acyl-carrier protein] -> 10-methyl-3-oxo-dodecanoyl-ACP + acyl carrier protein + Carbon dioxide | cytoplasm | 2.3.1.41 | Paeniclostridium_sordellii_UMC178__.RAST.CDS.2092 and Paeniclostridium_sordellii_UMC178__.RAST.CDS.2087 | -
10-methyl-3-oxo-dodecanoyl-ACPNADP+ oxidoreductase | 10-methyl-3-oxo-dodecanoyl-ACP + proton + Nicotinamide adenine dinucleotide phosphate - reduced <-> 10-methyl-3-hydroxy-dodecanoyl-ACP + Nicotinamide adenine dinucleotide phosphate | cytoplasm | 1.1.1.100 | Paeniclostridium_sordellii_UMC178__.RAST.CDS.2691 or Paeniclostridium_sordellii_UMC178__.RAST.CDS.695 or Paeniclostridium_sordellii_UMC178__.RAST.CDS.2617 or Paeniclostridium_sordellii_UMC178__.RAST.CDS.2089 or Paeniclostridium_sordellii_UMC178__.RAST.CDS.3322 or Paeniclostridium_sordellii_UMC178__.RAST.CDS.2574 | -
10-methyl-3-hydroxy-dodecanoyl-ACP hydro-lyase | 10-methyl-3-hydroxy-dodecanoyl-ACP -> 10-methyl-trans-dodec-2-enoyl-ACP + Water | cytoplasm | 4.2.1.59 | - | -
10-methyl-trans-dodec-2-enoyl-ACPNAD+ oxidoreductase (A-specific) | 10-methyl-trans-dodec-2-enoyl-ACP + proton + Nicotinamide adenine dinucleotide - reduced -> 10-methyl-dodecanoyl-ACP + Nicotinamide adenine dinucleotide | cytoplasm | 1.3.1.9 | - | -
10-methyl-dodecanoyl-ACPmalonyl-[acyl-carrier-protein] C-acyltransferase (decarboxylating) | 10-methyl-dodecanoyl-ACP + proton + Malonyl-[acyl-carrier protein] -> 12-methyl-3-oxo-tetra-decanoyl-ACP + acyl carrier protein + Carbon dioxide | cytoplasm | 2.3.1.41 | Paeniclostridium_sordellii_UMC178__.RAST.CDS.2087 and Paeniclostridium_sordellii_UMC178__.RAST.CDS.2092 | -
12-methyl-3-oxo-tetra-decanoyl-ACPNADP+ oxidoreductase | 12-methyl-3-oxo-tetra-decanoyl-ACP + proton + Nicotinamide adenine dinucleotide phosphate - reduced <-> 12-methyl-3-hydroxy-tetra-decanoyl-ACP + Nicotinamide adenine dinucleotide phosphate | cytoplasm | 1.1.1.100 | Paeniclostridium_sordellii_UMC178__.RAST.CDS.2691 or Paeniclostridium_sordellii_UMC178__.RAST.CDS.695 or Paeniclostridium_sordellii_UMC178__.RAST.CDS.2089 or Paeniclostridium_sordellii_UMC178__.RAST.CDS.2617 or Paeniclostridium_sordellii_UMC178__.RAST.CDS.2574 or Paeniclostridium_sordellii_UMC178__.RAST.CDS.3322 | -
12-methyl-3-hydroxy-tetra-decanoyl-ACP hydro-lyase | 12-methyl-3-hydroxy-tetra-decanoyl-ACP -> 12-methyl-trans-tetra-dec-2-enoyl-ACP + Water | cytoplasm | 4.2.1.59 | - | -
12-methyl-trans-tetra-dec-2-enoyl-ACPNAD+ oxidoreductase (A-specific) | 12-methyl-trans-tetra-dec-2-enoyl-ACP + proton + Nicotinamide adenine dinucleotide - reduced -> 12-methyl-tetra-decanoyl-ACP + Nicotinamide adenine dinucleotide | cytoplasm | 1.3.1.9 | - | -
12-methyl-tetra-decanoyl-ACPmalonyl-[acyl-carrier-protein] C-acyltransferase (decarboxylating) | 12-methyl-tetra-decanoyl-ACP + proton + Malonyl-[acyl-carrier protein] -> 14-methyl-3-oxo-hexa-decanoyl-ACP + acyl carrier protein + Carbon dioxide | cytoplasm | 2.3.1.41 | Paeniclostridium_sordellii_UMC178__.RAST.CDS.2087 and Paeniclostridium_sordellii_UMC178__.RAST.CDS.2092 | -
14-methyl-3-oxo-hexa-decanoyl-ACPNADP+ oxidoreductase | 14-methyl-3-oxo-hexa-decanoyl-ACP + proton + Nicotinamide adenine dinucleotide phosphate - reduced <-> 14-methyl-3-hydroxy-hexa-decanoyl-ACP + Nicotinamide adenine dinucleotide phosphate | cytoplasm | 1.1.1.100 | Paeniclostridium_sordellii_UMC178__.RAST.CDS.2574 or Paeniclostridium_sordellii_UMC178__.RAST.CDS.3322 or Paeniclostridium_sordellii_UMC178__.RAST.CDS.2691 or Paeniclostridium_sordellii_UMC178__.RAST.CDS.695 or Paeniclostridium_sordellii_UMC178__.RAST.CDS.2617 or Paeniclostridium_sordellii_UMC178__.RAST.CDS.2089 | -
14-methyl-3-hydroxy-hexa-decanoyl-ACP hydro-lyase | 14-methyl-3-hydroxy-hexa-decanoyl-ACP -> 14-methyl-trans-hexa-dec-2-enoyl-ACP + Water | cytoplasm | 4.2.1.59 | - | -
14-methyl-trans-hexa-dec-2-enoyl-ACPNAD+ oxidoreductase (A-specific) | 14-methyl-trans-hexa-dec-2-enoyl-ACP + proton + Nicotinamide adenine dinucleotide - reduced -> 14-methyl-hexa-decanoyl-ACP + Nicotinamide adenine dinucleotide | cytoplasm | 1.3.1.9 | - | -
4-methyl-pentanoyl-ACPmalonyl-[acyl-carrier-protein] C-acyltransferase (decarboxylating) | 4-methyl-pentanoyl-ACP + proton + Malonyl-[acyl-carrier protein] -> 6-methyl-3-oxo-heptanoyl-ACP + acyl carrier protein + Carbon dioxide | cytoplasm | 2.3.1.41 | Paeniclostridium_sordellii_UMC178__.RAST.CDS.2087 and Paeniclostridium_sordellii_UMC178__.RAST.CDS.2092 | -
6-methyl-3-oxo-heptanoyl-ACPNADP+ oxidoreductase | 6-methyl-3-oxo-heptanoyl-ACP + proton + Nicotinamide adenine dinucleotide phosphate - reduced <-> 6-methyl-3-hydroxy-heptanoyl-ACP + Nicotinamide adenine dinucleotide phosphate | cytoplasm | 1.1.1.100 | Paeniclostridium_sordellii_UMC178__.RAST.CDS.2617 or Paeniclostridium_sordellii_UMC178__.RAST.CDS.2089 or Paeniclostridium_sordellii_UMC178__.RAST.CDS.2691 or Paeniclostridium_sordellii_UMC178__.RAST.CDS.695 or Paeniclostridium_sordellii_UMC178__.RAST.CDS.3322 or Paeniclostridium_sordellii_UMC178__.RAST.CDS.2574 | -
3-oxoacyl-[acyl-carrier-protein] synthase (n-C6:0) | Butyryl-ACP (n-C4:0ACP) + proton + Malonyl-[acyl-carrier protein] -> 3-Oxohexanoyl-[acyl-carrier protein] + acyl carrier protein + Carbon dioxide | cytoplasm | 2.3.1.41 | Paeniclostridium_sordellii_UMC178__.RAST.CDS.2092 and Paeniclostridium_sordellii_UMC178__.RAST.CDS.2087 | -
3-oxoacyl-[acyl-carrier-protein] reductase (n-C6:0) | 3-Oxohexanoyl-[acyl-carrier protein] + proton + Nicotinamide adenine dinucleotide phosphate - reduced <-> (R)-3-Hydroxyhexanoyl-[acyl-carrier protein] + Nicotinamide adenine dinucleotide phosphate | cytoplasm | 1.1.1.100 | Paeniclostridium_sordellii_UMC178__.RAST.CDS.2574 or Paeniclostridium_sordellii_UMC178__.RAST.CDS.3322 or Paeniclostridium_sordellii_UMC178__.RAST.CDS.695 or Paeniclostridium_sordellii_UMC178__.RAST.CDS.2691 or Paeniclostridium_sordellii_UMC178__.RAST.CDS.2089 or Paeniclostridium_sordellii_UMC178__.RAST.CDS.2617 | -
6-methyl-heptanoyl-ACPmalonyl-[acyl-carrier-protein] C-acyltransferase (decarboxylating) | 6-methyl-heptanoyl-ACP + proton + Malonyl-[acyl-carrier protein] -> 8-methyl-3-oxo-nonanoyl-ACP + acyl carrier protein + Carbon dioxide | cytoplasm | 2.3.1.41 | Paeniclostridium_sordellii_UMC178__.RAST.CDS.2087 and Paeniclostridium_sordellii_UMC178__.RAST.CDS.2092 | -
8-methyl-3-oxo-nonanoyl-ACPNADP+ oxidoreductase | 8-methyl-3-oxo-nonanoyl-ACP + proton + Nicotinamide adenine dinucleotide phosphate - reduced <-> 8-methyl-3-hydroxy-nonanoyl-ACP + Nicotinamide adenine dinucleotide phosphate | cytoplasm | 1.1.1.100 | Paeniclostridium_sordellii_UMC178__.RAST.CDS.695 or Paeniclostridium_sordellii_UMC178__.RAST.CDS.2691 or Paeniclostridium_sordellii_UMC178__.RAST.CDS.2089 or Paeniclostridium_sordellii_UMC178__.RAST.CDS.2617 or Paeniclostridium_sordellii_UMC178__.RAST.CDS.3322 or Paeniclostridium_sordellii_UMC178__.RAST.CDS.2574 | -
3-oxoacyl-[acyl-carrier-protein] synthase (n-C8:0) | proton + Hexanoyl-ACP (n-C6:0ACP) + Malonyl-[acyl-carrier protein] -> 3-Oxooctanoyl-[acyl-carrier protein] + acyl carrier protein + Carbon dioxide | cytoplasm | 2.3.1.41 | Paeniclostridium_sordellii_UMC178__.RAST.CDS.2092 and Paeniclostridium_sordellii_UMC178__.RAST.CDS.2087 | -
3-oxoacyl-[acyl-carrier-protein] reductase (n-C8:0) | 3-Oxooctanoyl-[acyl-carrier protein] + proton + Nicotinamide adenine dinucleotide phosphate - reduced <-> (R)-3-Hydroxyoctanoyl-[acyl-carrier protein] + Nicotinamide adenine dinucleotide phosphate | cytoplasm | 1.1.1.100 | Paeniclostridium_sordellii_UMC178__.RAST.CDS.695 or Paeniclostridium_sordellii_UMC178__.RAST.CDS.2691 or Paeniclostridium_sordellii_UMC178__.RAST.CDS.2089 or Paeniclostridium_sordellii_UMC178__.RAST.CDS.2617 or Paeniclostridium_sordellii_UMC178__.RAST.CDS.2574 or Paeniclostridium_sordellii_UMC178__.RAST.CDS.3322 | -
8-methyl-nonanoyl-ACPmalonyl-[acyl-carrier-protein] C-acyltransferase (decarboxylating) | 8-methyl-nonanoyl-ACP + proton + Malonyl-[acyl-carrier protein] -> 10-methyl-3-oxo-undecanoyl-ACP + acyl carrier protein + Carbon dioxide | cytoplasm | 2.3.1.41 | Paeniclostridium_sordellii_UMC178__.RAST.CDS.2087 and Paeniclostridium_sordellii_UMC178__.RAST.CDS.2092 | -
10-methyl-3-oxo-undecanoyl-ACPNADP+ oxidoreductase | 10-methyl-3-oxo-undecanoyl-ACP + proton + Nicotinamide adenine dinucleotide phosphate - reduced <-> 10-methyl-3-hydroxy-undecanoyl-ACP + Nicotinamide adenine dinucleotide phosphate | cytoplasm | 1.1.1.100 | Paeniclostridium_sordellii_UMC178__.RAST.CDS.2691 or Paeniclostridium_sordellii_UMC178__.RAST.CDS.695 or Paeniclostridium_sordellii_UMC178__.RAST.CDS.2089 or Paeniclostridium_sordellii_UMC178__.RAST.CDS.2617 or Paeniclostridium_sordellii_UMC178__.RAST.CDS.2574 or Paeniclostridium_sordellii_UMC178__.RAST.CDS.3322 | -
3-hydroxyacyl-CoA ((R)-3-hydroxybutanoyl-CoA) | (R)-3-hydroxybutanoyl-CoA(4-) <-> crotonoyl-CoA(4-) + Water | cytoplasm | 4.2.1.55 | - | -
3-hydroxyacyl-CoA dehydratase (3-hydroxybutanoyl-CoA) | (S)-3-hydroxybutanoyl-CoA(4-) <-> crotonoyl-CoA(4-) + Water | cytoplasm | 4.2.1.17 | - | -
2-Methylprop-2-enoyl-CoA (2-Methylbut-2-enoyl-CoA) | 2-methylcrotonoyl-CoA(4-) + Water <-> (2S,3S)-3-hydroxy-2-methylbutanoyl-CoA(4-) | cytoplasm | 4.2.1.17 | - | -
3-hydroxyacyl-CoA dehydrogenase (2-Methylacetoacetyl-CoA) | (2S,3S)-3-hydroxy-2-methylbutanoyl-CoA(4-) + Nicotinamide adenine dinucleotide <-> 2-methylacetoacetyl-CoA(4-) + proton + Nicotinamide adenine dinucleotide - reduced | cytoplasm | 1.1.1.35 | - | -
3-hydroxyacyl-CoA dehydrogenase (acetoacetyl-CoA) | Acetoacetyl-CoA + proton + Nicotinamide adenine dinucleotide - reduced <-> (S)-3-hydroxybutanoyl-CoA(4-) + Nicotinamide adenine dinucleotide | cytoplasm | 1.1.1.35 | - | -
beta-ketoacyl-ACP synthase | Acetyl-ACP + proton + Malonyl-[acyl-carrier protein] -> acyl carrier protein + Acetoacetyl-ACP + Carbon dioxide | cytoplasm | 2.3.1.41 | Paeniclostridium_sordellii_UMC178__.RAST.CDS.2092 and Paeniclostridium_sordellii_UMC178__.RAST.CDS.2087 | -
3-oxoacyl-[acyl-carrier-protein] reductase (n-C4:0) | Acetoacetyl-ACP + proton + Nicotinamide adenine dinucleotide phosphate - reduced <-> (3R)-3-Hydroxyacyl-[acyl-carrier protein] + Nicotinamide adenine dinucleotide phosphate | cytoplasm | 1.1.1.100 | Paeniclostridium_sordellii_UMC178__.RAST.CDS.2089 or Paeniclostridium_sordellii_UMC178__.RAST.CDS.2617 or Paeniclostridium_sordellii_UMC178__.RAST.CDS.2691 or Paeniclostridium_sordellii_UMC178__.RAST.CDS.695 or Paeniclostridium_sordellii_UMC178__.RAST.CDS.3322 or Paeniclostridium_sordellii_UMC178__.RAST.CDS.2574 | -

Genes: Paeniclostridium_sordellii_UMC178__.RAST.CDS.695, Paeniclostridium_sordellii_UMC178__.RAST.CDS.2691, Paeniclostridium_sordellii_UMC178__.RAST.CDS.2089, Paeniclostridium_sordellii_UMC178__.RAST.CDS.2617, Paeniclostridium_sordellii_UMC178__.RAST.CDS.2574, Paeniclostridium_sordellii_UMC178__.RAST.CDS.3322, Paeniclostridium_sordellii_UMC178__.RAST.CDS.2087, Paeniclostridium_sordellii_UMC178__.RAST.CDS.2092